Photobacterium_phosphoreum_MAG_02_testmultiplegenomes (TheMEMOLab/SalmonMicrobialGenomeAtlas_SMGA): Transport (part 2 of 2)
Organism: Photobacterium phosphoreum
151 reactions and 229 genes.
The model file names no subsystems; reactions are grouped by the subsystem or pathway that their identifiers have in BiGG, VMH, KEGG or MetaCyc, so a group may be only a fragment of its pathway.

75. L lactate reversible transport via proton symport (R_rxn05602)
   H+ [extracellular space] + L-Lactate [extracellular space] ⇌ H+ [cytosol] + L-Lactate [cytosol]
   Genes: Photobacterium_phosphoreum_MAG_02__testmultiplegenomes.RAST.CDS.3579 or Photobacterium_phosphoreum_MAG_02__testmultiplegenomes.RAST.CDS.2947

76. D malate transport in via proton symport (R_rxn05603)
   H+ [extracellular space] + D-Malate [extracellular space] ⇌ H+ [cytosol] + D-Malate [cytosol]
   Genes: Photobacterium_phosphoreum_MAG_02__testmultiplegenomes.RAST.CDS.81

77. ATP phosphohydrolase disaccharide importing (R_rxn05608), EC 3.6.3.18
   ATP [cytosol] + H2O [cytosol] + Maltotriose [extracellular space] → H+ [cytosol] + ADP [cytosol] + Phosphate [cytosol] + Maltotriose [cytosol]
   Genes: Photobacterium_phosphoreum_MAG_02__testmultiplegenomes.RAST.CDS.4335

78. TRANS RXNAVI 26524cebrachyexpMELIBIOSE (R_rxn05612)
   H+ [extracellular space] + Melibiose [extracellular space] ⇌ H+ [cytosol] + Melibiose [cytosol]
   Genes: Photobacterium_phosphoreum_MAG_02__testmultiplegenomes.RAST.CDS.106 or Photobacterium_phosphoreum_MAG_02__testmultiplegenomes.RAST.CDS.1733

79. L methionine S oxide transport via ABC system (R_rxn05613)
   ATP [cytosol] + H2O [cytosol] + L-Methionine Sulfoxide [extracellular space] → H+ [cytosol] + ADP [cytosol] + Phosphate [cytosol] + L-Methionine Sulfoxide [cytosol]
   Genes: Photobacterium_phosphoreum_MAG_02__testmultiplegenomes.RAST.CDS.1525 and Photobacterium_phosphoreum_MAG_02__testmultiplegenomes.RAST.CDS.1526

80. L methionine R oxide transport via ABC system (R_rxn05614)
   ATP [cytosol] + H2O [cytosol] + L-methionine-R-sulfoxide [extracellular space] → H+ [cytosol] + ADP [cytosol] + Phosphate [cytosol] + L-methionine-R-sulfoxide [cytosol]
   Genes: Photobacterium_phosphoreum_MAG_02__testmultiplegenomes.RAST.CDS.1525 and Photobacterium_phosphoreum_MAG_02__testmultiplegenomes.RAST.CDS.1526

81. manganese transport in via proton symport (R_rxn05618), EC 2.A.55.-.-
   H+ [extracellular space] + Manganese [extracellular space] → H+ [cytosol] + Manganese [cytosol]
   Genes: Photobacterium_phosphoreum_MAG_02__testmultiplegenomes.RAST.CDS.3483

82. riboflavin transport in via proton symport (R_rxn05645)
   H+ [extracellular space] + Riboflavin [extracellular space] ⇌ H+ [cytosol] + Riboflavin [cytosol]
   Genes: unknown gene

83. Transport of succinate extracellular (R_rxn05654), EC 2.A.56.-.-
   H+ [extracellular space] + Succinate [extracellular space] ⇌ H+ [cytosol] + Succinate [cytosol]
   Genes: Photobacterium_phosphoreum_MAG_02__testmultiplegenomes.RAST.CDS.81 or Photobacterium_phosphoreum_MAG_02__testmultiplegenomes.RAST.CDS.3078 or Photobacterium_phosphoreum_MAG_02__testmultiplegenomes.RAST.CDS.3709 or Photobacterium_phosphoreum_MAG_02__testmultiplegenomes.RAST.CDS.1286

84. TRANS RXNBWI 115637cemaizeexpTRP (R_rxn05663), EC 2.A.3.1.-
   H+ [extracellular space] + L-Tryptophan [extracellular space] ⇌ H+ [cytosol] + L-Tryptophan [cytosol]
   Genes: Photobacterium_phosphoreum_MAG_02__testmultiplegenomes.RAST.CDS.1519

85. TRANS RXNBWI 115637cemaizeexpVAL (R_rxn05669)
   H+ [extracellular space] + L-Valine [extracellular space] ⇌ H+ [cytosol] + L-Valine [cytosol]
   Genes: unknown gene

86. D xylose transport in via proton symport (R_rxn05671)
   H+ [extracellular space] + D-Xylose [extracellular space] ⇌ H+ [cytosol] + D-Xylose [cytosol]
   Genes: Photobacterium_phosphoreum_MAG_02__testmultiplegenomes.RAST.CDS.2775

87. Transport of putrescine extracellular (R_rxn05687)
   H+ [extracellular space] + Putrescine [extracellular space] → H+ [cytosol] + Putrescine [cytosol]
   Genes: Photobacterium_phosphoreum_MAG_02__testmultiplegenomes.RAST.CDS.281 or Photobacterium_phosphoreum_MAG_02__testmultiplegenomes.RAST.CDS.2217 or Photobacterium_phosphoreum_MAG_02__testmultiplegenomes.RAST.CDS.3840 or Photobacterium_phosphoreum_MAG_02__testmultiplegenomes.RAST.CDS.2220 or Photobacterium_phosphoreum_MAG_02__testmultiplegenomes.RAST.CDS.672

88. Adenosylcobalamin transport via ABC system periplasm (R_rxn08070), EC 3.6.3.33
   ATP [cytosol] + H2O [cytosol] + Adenosylcobalamin [extracellular space] → H+ [cytosol] + ADP [cytosol] + Phosphate [cytosol] + Adenosylcobalamin [cytosol]
   Genes: Photobacterium_phosphoreum_MAG_02__testmultiplegenomes.RAST.CDS.3343 or Photobacterium_phosphoreum_MAG_02__testmultiplegenomes.RAST.CDS.4396 or Photobacterium_phosphoreum_MAG_02__testmultiplegenomes.RAST.CDS.3342

89. D alanyl D alanine DalaDala transport via ABC system periplasm (R_rxn08098), EC 3.6.3.23
   ATP [cytosol] + H2O [cytosol] + D-Alanyl-D-alanine [extracellular space] → H+ [cytosol] + ADP [cytosol] + Phosphate [cytosol] + D-Alanyl-D-alanine [cytosol]
   Genes: Photobacterium_phosphoreum_MAG_02__testmultiplegenomes.RAST.CDS.2191 or Photobacterium_phosphoreum_MAG_02__testmultiplegenomes.RAST.CDS.2189 or Photobacterium_phosphoreum_MAG_02__testmultiplegenomes.RAST.CDS.2188

90. ABC 5 RXNcp (R_rxn08192), EC 3.6.3.33
   ATP [cytosol] + H2O [cytosol] + Cob(I)alamin [extracellular space] → H+ [cytosol] + ADP [cytosol] + Phosphate [cytosol] + Cob(I)alamin [cytosol]
   Genes: Photobacterium_phosphoreum_MAG_02__testmultiplegenomes.RAST.CDS.2820 or Photobacterium_phosphoreum_MAG_02__testmultiplegenomes.RAST.CDS.4396 or Photobacterium_phosphoreum_MAG_02__testmultiplegenomes.RAST.CDS.3343 or Photobacterium_phosphoreum_MAG_02__testmultiplegenomes.RAST.CDS.3342

91. TRANS RXN 99cp (R_rxn08213)
   Choline [extracellular space] + H+ [extracellular space] ⇌ H+ [cytosol] + Choline [cytosol]
   Genes: Photobacterium_phosphoreum_MAG_02__testmultiplegenomes.RAST.CDS.3409 or (Photobacterium_phosphoreum_MAG_02__testmultiplegenomes.RAST.CDS.952 or Photobacterium_phosphoreum_MAG_02__testmultiplegenomes.RAST.CDS.2768 or Photobacterium_phosphoreum_MAG_02__testmultiplegenomes.RAST.CDS.3756 or Photobacterium_phosphoreum_MAG_02__testmultiplegenomes.RAST.CDS.2422)

92. Chlorideproton antiport (R_rxn08233)
   H+ [cytosol] + 2 Chloride [extracellular space] ⇌ H+ [extracellular space] + 2 Chloride [cytosol]
   Genes: Photobacterium_phosphoreum_MAG_02__testmultiplegenomes.RAST.CDS.4391

93. cobalt Co plus 2 transport via diffusion extracellular to periplasm (R_rxn08241)
   Co2+ [cytosol] ⇌ Co2+ [extracellular space]
   Genes: Photobacterium_phosphoreum_MAG_02__testmultiplegenomes.RAST.CDS.1911 or Photobacterium_phosphoreum_MAG_02__testmultiplegenomes.RAST.CDS.2613

94. L carnitine outward transport H plus antiport (R_rxn08262)
   L-Carnitine [extracellular space] + H+ [extracellular space] ⇌ H+ [cytosol] + L-Carnitine [cytosol]
   Genes: Photobacterium_phosphoreum_MAG_02__testmultiplegenomes.RAST.CDS.2768 or Photobacterium_phosphoreum_MAG_02__testmultiplegenomes.RAST.CDS.952 or Photobacterium_phosphoreum_MAG_02__testmultiplegenomes.RAST.CDS.2422 or Photobacterium_phosphoreum_MAG_02__testmultiplegenomes.RAST.CDS.3756

95. iron II transport via diffusion extracellular to periplasm (R_rxn08475)
   Fe2+ [cytosol] ⇌ Fe2+ [extracellular space]
   Genes: Photobacterium_phosphoreum_MAG_02__testmultiplegenomes.RAST.CDS.4079 or Photobacterium_phosphoreum_MAG_02__testmultiplegenomes.RAST.CDS.1563

96. hydrogen transport via diffusion extracellular to periplasm (R_rxn08691)
   Hydrogen [cytosol] ⇌ Hydrogen [extracellular space]
   Genes: unknown gene

97. Mercury Hg plus 2 ABC transporter periplasm (R_rxn08715)
   ATP [cytosol] + H2O [cytosol] + Mercury charged 2 [cytosol] → H+ [cytosol] + ADP [cytosol] + Phosphate [cytosol] + Mercury charged 2 [extracellular space]
   Genes: Photobacterium_phosphoreum_MAG_02__testmultiplegenomes.RAST.CDS.4745 or Photobacterium_phosphoreum_MAG_02__testmultiplegenomes.RAST.CDS.4326

98. hydrogenase ubiquinone 8 2 protons periplasm (R_rxn08734), EC 1.18.99.1
   2 H+ [cytosol] + Hydrogen [cytosol] + Ubiquinone-8 [cytosol] → 2 H+ [extracellular space] + Ubiquinol-8 [cytosol]
   Genes: (Photobacterium_phosphoreum_MAG_02__testmultiplegenomes.RAST.CDS.2663 or Photobacterium_phosphoreum_MAG_02__testmultiplegenomes.RAST.CDS.3779) and Photobacterium_phosphoreum_MAG_02__testmultiplegenomes.RAST.CDS.2689 and Photobacterium_phosphoreum_MAG_02__testmultiplegenomes.RAST.CDS.2687 and Photobacterium_phosphoreum_MAG_02__testmultiplegenomes.RAST.CDS.2688 and Photobacterium_phosphoreum_MAG_02__testmultiplegenomes.RAST.CDS.2686

99. maltohexaose transport via ABC system periplasm (R_rxn08869)
   ATP [cytosol] + H2O [cytosol] + Maltohexaose [extracellular space] → H+ [cytosol] + ADP [cytosol] + Phosphate [cytosol] + Maltohexaose [cytosol]
   Genes: Photobacterium_phosphoreum_MAG_02__testmultiplegenomes.RAST.CDS.4335

100. NMN permease periplasm (R_rxn08995)
   NMN [extracellular space] ⇌ NMN [cytosol]
   Genes: Photobacterium_phosphoreum_MAG_02__testmultiplegenomes.RAST.CDS.4474

101. Nitrate reductase Ubiquinol 8 periplasm (R_rxn09001), EC 1.7.99.4
   2 H+ [cytosol] + Nitrate [cytosol] + Ubiquinol-8 [cytosol] → H2O [cytosol] + 2 H+ [extracellular space] + Nitrite [cytosol] + Ubiquinone-8 [cytosol]
   Genes: (Photobacterium_phosphoreum_MAG_02__testmultiplegenomes.RAST.CDS.443 and Photobacterium_phosphoreum_MAG_02__testmultiplegenomes.RAST.CDS.444) or Photobacterium_phosphoreum_MAG_02__testmultiplegenomes.RAST.CDS.1626

102. Nitrate reductase Menaquinol 8 periplasm (R_rxn09003)
   2 H+ [cytosol] + Nitrate [cytosol] + Menaquinol 8 [cytosol] → H2O [cytosol] + 2 H+ [extracellular space] + Nitrite [cytosol] + Menaquinone 8 [cytosol]
   Genes: Photobacterium_phosphoreum_MAG_02__testmultiplegenomes.RAST.CDS.1626 or (Photobacterium_phosphoreum_MAG_02__testmultiplegenomes.RAST.CDS.4022 or Photobacterium_phosphoreum_MAG_02__testmultiplegenomes.RAST.CDS.1623 or Photobacterium_phosphoreum_MAG_02__testmultiplegenomes.RAST.CDS.1445)

103. 3 phenylpropionate transport via proton symport reversible periplasm (R_rxn09182)
   H+ [extracellular space] + Phenylpropanoate [extracellular space] ⇌ H+ [cytosol] + Phenylpropanoate [cytosol]
   Genes: Photobacterium_phosphoreum_MAG_02__testmultiplegenomes.RAST.CDS.3553 or Photobacterium_phosphoreum_MAG_02__testmultiplegenomes.RAST.CDS.1290

104. NADP transhydrogenase periplasm (R_rxn09295), EC 1.6.1.1
   2 H+ [extracellular space] + NADH [cytosol] + NADP+ [cytosol] → 2 H+ [cytosol] + NAD+ [cytosol] + NADPH [cytosol]
   Genes: Photobacterium_phosphoreum_MAG_02__testmultiplegenomes.RAST.CDS.376 or Photobacterium_phosphoreum_MAG_02__testmultiplegenomes.RAST.CDS.375 or Photobacterium_phosphoreum_MAG_02__testmultiplegenomes.RAST.CDS.376 or Photobacterium_phosphoreum_MAG_02__testmultiplegenomes.RAST.CDS.2824

105. TRANS RXNBWI 115637cemaizeexpMET (R_rxn09672)
   H+ [extracellular space] + L-Methionine [extracellular space] → H+ [cytosol] + L-Methionine [cytosol]
   Genes: unknown gene

106. TRANS RXNBWI 115637cemaizeexpGLN (R_rxn09678)
   L-Glutamine [extracellular space] + H+ [extracellular space] ⇌ H+ [cytosol] + L-Glutamine [cytosol]
   Genes: unknown gene

107. TRANS RXNBWI 115637cemaizeexpCYS (R_rxn09690)
   L-Cysteine [extracellular space] + H+ [extracellular space] ⇌ H+ [cytosol] + L-Cysteine [cytosol]
   Genes: unknown gene

108. Biotin uptake (R_rxn09693)
   Biotin [extracellular space] + H+ [extracellular space] ⇌ H+ [cytosol] + Biotin [cytosol]
   Genes: unknown gene

109. S adenosylmethionine permease SAM3 (R_rxn09696)
   S-Adenosyl-L-methionine [extracellular space] + H+ [extracellular space] ⇌ H+ [cytosol] + S-Adenosyl-L-methionine [cytosol]
   Genes: unknown gene

110. cytochrome c oxidase H plus e 2 (R_rxn10043), EC 1.9.3.1
   6 H+ [cytosol] + 0.5 O2 [cytosol] + 2 Ferrocytochrome c-553 [cytosol] → H2O [cytosol] + 4 H+ [extracellular space] + 2 Ferricytochrome c-553 [cytosol]
   Genes: Photobacterium_phosphoreum_MAG_02__testmultiplegenomes.RAST.CDS.707 and Photobacterium_phosphoreum_MAG_02__testmultiplegenomes.RAST.CDS.706 and Photobacterium_phosphoreum_MAG_02__testmultiplegenomes.RAST.CDS.709

111. NADH dehydrogenase ubiquinone 8 35 protons (R_rxn10122), EC 1.6.5.3
   4.5 H+ [cytosol] + NADH [cytosol] + Ubiquinone-8 [cytosol] → 3.5 H+ [extracellular space] + NAD+ [cytosol] + Ubiquinol-8 [cytosol]
   Genes: Photobacterium_phosphoreum_MAG_02__testmultiplegenomes.RAST.CDS.1988 and Photobacterium_phosphoreum_MAG_02__testmultiplegenomes.RAST.CDS.1709 and Photobacterium_phosphoreum_MAG_02__testmultiplegenomes.RAST.CDS.3649 and Photobacterium_phosphoreum_MAG_02__testmultiplegenomes.RAST.CDS.1710 and Photobacterium_phosphoreum_MAG_02__testmultiplegenomes.RAST.CDS.104 and Photobacterium_phosphoreum_MAG_02__testmultiplegenomes.RAST.CDS.1708 and Photobacterium_phosphoreum_MAG_02__testmultiplegenomes.RAST.CDS.1712 and Photobacterium_phosphoreum_MAG_02__testmultiplegenomes.RAST.CDS.1712 and Photobacterium_phosphoreum_MAG_02__testmultiplegenomes.RAST.CDS.1711 and Photobacterium_phosphoreum_MAG_02__testmultiplegenomes.RAST.CDS.1987 and (Photobacterium_phosphoreum_MAG_02__testmultiplegenomes.RAST.CDS.1707 or Photobacterium_phosphoreum_MAG_02__testmultiplegenomes.RAST.CDS.266) and Photobacterium_phosphoreum_MAG_02__testmultiplegenomes.RAST.CDS.265 and Photobacterium_phosphoreum_MAG_02__testmultiplegenomes.RAST.CDS.3650 and (Photobacterium_phosphoreum_MAG_02__testmultiplegenomes.RAST.CDS.103 or Photobacterium_phosphoreum_MAG_02__testmultiplegenomes.RAST.CDS.1989)

112. L asparate transport via proton symport 3 H (R_rxn10155)
   L-Aspartate [extracellular space] + 3 H+ [extracellular space] → 3 H+ [cytosol] + L-Aspartate [cytosol]
   Genes: Photobacterium_phosphoreum_MAG_02__testmultiplegenomes.RAST.CDS.3709 or Photobacterium_phosphoreum_MAG_02__testmultiplegenomes.RAST.CDS.1286

113. Succintate transport via proton symport 3 H (R_rxn10157)
   3 H+ [extracellular space] + Succinate [extracellular space] → 3 H+ [cytosol] + Succinate [cytosol]
   Genes: Photobacterium_phosphoreum_MAG_02__testmultiplegenomes.RAST.CDS.3709 or Photobacterium_phosphoreum_MAG_02__testmultiplegenomes.RAST.CDS.1286

114. Octadecanoate transport via proton symport (R_rxn10161)
   H+ [extracellular space] + Octadecanoate (n-C18:0) [extracellular space] ⇌ H+ [cytosol] + Octadecanoate (n-C18:0) [cytosol]
   Genes: Photobacterium_phosphoreum_MAG_02__testmultiplegenomes.RAST.CDS.234 or Photobacterium_phosphoreum_MAG_02__testmultiplegenomes.RAST.CDS.2963 or Photobacterium_phosphoreum_MAG_02__testmultiplegenomes.RAST.CDS.2650 or Photobacterium_phosphoreum_MAG_02__testmultiplegenomes.RAST.CDS.2649 or Photobacterium_phosphoreum_MAG_02__testmultiplegenomes.RAST.CDS.2932

115. Hexadecanoate transport via proton symport (R_rxn10162)
   H+ [extracellular space] + Hexadecanoate (n-C16:0) [extracellular space] ⇌ H+ [cytosol] + Hexadecanoate (n-C16:0) [cytosol]
   Genes: Photobacterium_phosphoreum_MAG_02__testmultiplegenomes.RAST.CDS.2649 or Photobacterium_phosphoreum_MAG_02__testmultiplegenomes.RAST.CDS.2932 or Photobacterium_phosphoreum_MAG_02__testmultiplegenomes.RAST.CDS.2650 or Photobacterium_phosphoreum_MAG_02__testmultiplegenomes.RAST.CDS.2963 or Photobacterium_phosphoreum_MAG_02__testmultiplegenomes.RAST.CDS.234

116. Tetradecanoate transport via proton symport (R_rxn10163)
   H+ [extracellular space] + Tetradecanoate (n-C14:0) [extracellular space] ⇌ H+ [cytosol] + Tetradecanoate (n-C14:0) [cytosol]
   Genes: Photobacterium_phosphoreum_MAG_02__testmultiplegenomes.RAST.CDS.234 or Photobacterium_phosphoreum_MAG_02__testmultiplegenomes.RAST.CDS.2650 or Photobacterium_phosphoreum_MAG_02__testmultiplegenomes.RAST.CDS.2963 or Photobacterium_phosphoreum_MAG_02__testmultiplegenomes.RAST.CDS.2932 or Photobacterium_phosphoreum_MAG_02__testmultiplegenomes.RAST.CDS.2649

117. Fucose 1 phosphate transport via phosphate antiport (R_rxn10188)
   2 Phosphate [cytosol] + L-Fucose 1-phosphate [extracellular space] ⇌ 2 Phosphate [extracellular space] + L-Fucose 1-phosphate [cytosol]
   Genes: Photobacterium_phosphoreum_MAG_02__testmultiplegenomes.RAST.CDS.4086

118. Lead Pb plus 2 ABC transporter (R_rxn10344)
   ATP [cytosol] + H2O [cytosol] + Pb [cytosol] → H+ [cytosol] + ADP [cytosol] + Phosphate [cytosol] + Pb [extracellular space]
   Genes: Photobacterium_phosphoreum_MAG_02__testmultiplegenomes.RAST.CDS.4326 or Photobacterium_phosphoreum_MAG_02__testmultiplegenomes.RAST.CDS.4745

119. Methane Transport (R_rxn10471)
   Methane [extracellular space] ⇌ Methane [cytosol]
   Genes: unknown gene

120. Methanol diffusion (R_rxn10570)
   Methanol [extracellular space] ⇌ Methanol [cytosol]
   Genes: unknown gene

121. phosphate ABC transporter permease protein (R_rxn11268)
   H+ [cytosol] + Diphosphate [cytosol] → H+ [extracellular space] + Diphosphate [extracellular space]
   Genes: Photobacterium_phosphoreum_MAG_02__testmultiplegenomes.RAST.CDS.3236

122. 4 Hydroxybenzoate transport via proton symport (R_rxn12549)
   4-Hydroxybenzoate [extracellular space] + H+ [extracellular space] ⇌ H+ [cytosol] + 4-Hydroxybenzoate [cytosol]
   Genes: Photobacterium_phosphoreum_MAG_02__testmultiplegenomes.RAST.CDS.4125

123. Pyridoxal transport (R_rxn12666)
   Pyridoxal [extracellular space] ⇌ Pyridoxal [cytosol]
   Genes: unknown gene

124. Gly Cys ABC transporters (R_rxn12848), EC 3.A.1.5.-
   ATP [cytosol] + H2O [cytosol] + glycys [extracellular space] → H+ [cytosol] + ADP [cytosol] + Phosphate [cytosol] + glycys [cytosol]
   Genes: Photobacterium_phosphoreum_MAG_02__testmultiplegenomes.RAST.CDS.4227 or Photobacterium_phosphoreum_MAG_02__testmultiplegenomes.RAST.CDS.4226

125. Nitrate reductase cytochrome c type 2 protons translocated (R_rxn14427)
   3 H+ [extracellular space] + Nitrate [cytosol] + cytcr [cytosol] → H2O [cytosol] + Nitrite [cytosol] + cytcox [cytosol]
   Genes: (Photobacterium_phosphoreum_MAG_02__testmultiplegenomes.RAST.CDS.1446 or Photobacterium_phosphoreum_MAG_02__testmultiplegenomes.RAST.CDS.1622) or Photobacterium_phosphoreum_MAG_02__testmultiplegenomes.RAST.CDS.443 or Photobacterium_phosphoreum_MAG_02__testmultiplegenomes.RAST.CDS.444 or Photobacterium_phosphoreum_MAG_02__testmultiplegenomes.RAST.CDS.445 or Photobacterium_phosphoreum_MAG_02__testmultiplegenomes.RAST.CDS.1626 or (Photobacterium_phosphoreum_MAG_02__testmultiplegenomes.RAST.CDS.1623 or Photobacterium_phosphoreum_MAG_02__testmultiplegenomes.RAST.CDS.1445 or Photobacterium_phosphoreum_MAG_02__testmultiplegenomes.RAST.CDS.4022)

126. ATP phosphohydrolase disaccharide importing (R_rxn18486), EC 3.6.3.18
   ATP [cytosol] + H2O [cytosol] + N,N'-diacetylchitobiose [extracellular space] → H+ [cytosol] + ADP [cytosol] + Phosphate [cytosol] + N,N'-diacetylchitobiose [cytosol]
   Genes: Photobacterium_phosphoreum_MAG_02__testmultiplegenomes.RAST.CDS.4380 or (Photobacterium_phosphoreum_MAG_02__testmultiplegenomes.RAST.CDS.1161 or Photobacterium_phosphoreum_MAG_02__testmultiplegenomes.RAST.CDS.4384 or Photobacterium_phosphoreum_MAG_02__testmultiplegenomes.RAST.CDS.2410) or (Photobacterium_phosphoreum_MAG_02__testmultiplegenomes.RAST.CDS.4383 or Photobacterium_phosphoreum_MAG_02__testmultiplegenomes.RAST.CDS.2411) or Photobacterium_phosphoreum_MAG_02__testmultiplegenomes.RAST.CDS.4381 or (Photobacterium_phosphoreum_MAG_02__testmultiplegenomes.RAST.CDS.4382 or Photobacterium_phosphoreum_MAG_02__testmultiplegenomes.RAST.CDS.2412)

127. 2 Aminoethylphosphonate transport via ABC system (R_rxn30453)
   ATP [cytosol] + H2O [cytosol] + 2 Aminoethyl phosphonate [extracellular space] → H+ [cytosol] + ADP [cytosol] + Phosphate [cytosol] + 2 Aminoethyl phosphonate [cytosol]
   Genes: Photobacterium_phosphoreum_MAG_02__testmultiplegenomes.RAST.CDS.2604

128. nonpolar amino acid transporting ATPase (R_rxn05165), EC 3.6.3.22
   ATP [cytosol] + H2O [cytosol] + L-Proline [extracellular space] → H+ [cytosol] + ADP [cytosol] + Phosphate [cytosol] + L-Proline [cytosol]
   Genes: Photobacterium_phosphoreum_MAG_02__testmultiplegenomes.RAST.CDS.3173 or Photobacterium_phosphoreum_MAG_02__testmultiplegenomes.RAST.CDS.3174 or Photobacterium_phosphoreum_MAG_02__testmultiplegenomes.RAST.CDS.3175

129. Na plus Proline L symporter (R_rxn05221)
   Sodium [extracellular space] + L-Proline [extracellular space] ⇌ L-Proline [cytosol] + Sodium [cytosol]
   Genes: Photobacterium_phosphoreum_MAG_02__testmultiplegenomes.RAST.CDS.1328 or Photobacterium_phosphoreum_MAG_02__testmultiplegenomes.RAST.CDS.4090

130. TRANS RXNBWI 115637cemaizeexpPRO (R_rxn05638)
   H+ [cytosol] + L-Proline [cytosol] → H+ [extracellular space] + L-Proline [extracellular space]
   Genes: unknown gene

131. spermidine transport via ABC system (R_rxn05175), EC 3.6.3.31
   ATP [cytosol] + H2O [cytosol] + Spermidine [extracellular space] → H+ [cytosol] + ADP [cytosol] + Phosphate [cytosol] + Spermidine [cytosol]
   Genes: Photobacterium_phosphoreum_MAG_02__testmultiplegenomes.RAST.CDS.4012 or (Photobacterium_phosphoreum_MAG_02__testmultiplegenomes.RAST.CDS.4011 or Photobacterium_phosphoreum_MAG_02__testmultiplegenomes.RAST.CDS.3637 or Photobacterium_phosphoreum_MAG_02__testmultiplegenomes.RAST.CDS.4174) or Photobacterium_phosphoreum_MAG_02__testmultiplegenomes.RAST.CDS.4014 or Photobacterium_phosphoreum_MAG_02__testmultiplegenomes.RAST.CDS.4013

132. spermidine transport in via proton antiport (R_rxn05652)
   H+ [extracellular space] + Spermidine [cytosol] ⇌ H+ [cytosol] + Spermidine [extracellular space]
   Genes: unknown gene

133. TRANS RXN 187ce (R_rxn05206), EC 1.A.1.-.-
   Potassium [cytosol] → Potassium [extracellular space]
   Genes: Photobacterium_phosphoreum_MAG_02__testmultiplegenomes.RAST.CDS.2369

134. TRANS RXN 3ce (R_rxn05595), EC 2.A.37.-.-
   H+ [extracellular space] + Potassium [extracellular space] ⇌ H+ [cytosol] + Potassium [cytosol]
   Genes: Photobacterium_phosphoreum_MAG_02__testmultiplegenomes.RAST.CDS.2559 or Photobacterium_phosphoreum_MAG_02__testmultiplegenomes.RAST.CDS.4133 or (Photobacterium_phosphoreum_MAG_02__testmultiplegenomes.RAST.CDS.2496 or Photobacterium_phosphoreum_MAG_02__testmultiplegenomes.RAST.CDS.2558)

135. TRANS RXNBWI 115525cemaizeexpK plus (R_rxn05596), EC 2.A.37.-.-
   H+ [extracellular space] + Potassium [cytosol] → H+ [cytosol] + Potassium [extracellular space]
   Genes: Photobacterium_phosphoreum_MAG_02__testmultiplegenomes.RAST.CDS.834

136. Na plus malate symporter (R_rxn05207)
   L-Malate [extracellular space] + Sodium [extracellular space] ⇌ L-Malate [cytosol] + Sodium [cytosol]
   Genes: Photobacterium_phosphoreum_MAG_02__testmultiplegenomes.RAST.CDS.2591

137. Maltose permease MAL31 (R_rxn05605), EC 2.A.56.-.-
   H+ [cytosol] + L-Malate [cytosol] → H+ [extracellular space] + L-Malate [extracellular space]
   Genes: Photobacterium_phosphoreum_MAG_02__testmultiplegenomes.RAST.CDS.3709 or Photobacterium_phosphoreum_MAG_02__testmultiplegenomes.RAST.CDS.2591 or Photobacterium_phosphoreum_MAG_02__testmultiplegenomes.RAST.CDS.1286

138. TRANS RXNBWI 115637cemaizeexpGLT (R_rxn05297)
   H+ [cytosol] + L-Glutamate [cytosol] → L-Glutamate [extracellular space] + H+ [extracellular space]
   Genes: Photobacterium_phosphoreum_MAG_02__testmultiplegenomes.RAST.CDS.3700 or Photobacterium_phosphoreum_MAG_02__testmultiplegenomes.RAST.CDS.1413 or Photobacterium_phosphoreum_MAG_02__testmultiplegenomes.RAST.CDS.3816

139. Na plus glutamate symport (R_rxn05298)
   L-Glutamate [extracellular space] + Sodium [extracellular space] ⇌ L-Glutamate [cytosol] + Sodium [cytosol]
   Genes: Photobacterium_phosphoreum_MAG_02__testmultiplegenomes.RAST.CDS.3816 or Photobacterium_phosphoreum_MAG_02__testmultiplegenomes.RAST.CDS.1413 or Photobacterium_phosphoreum_MAG_02__testmultiplegenomes.RAST.CDS.4763 or Photobacterium_phosphoreum_MAG_02__testmultiplegenomes.RAST.CDS.3700

140. TRANS RXN 261cp (R_rxn08628)
   L-Glutamate [extracellular space] + 4-Aminobutanoate [cytosol] ⇌ 4-Aminobutanoate [extracellular space] + L-Glutamate [cytosol]
   Genes: Photobacterium_phosphoreum_MAG_02__testmultiplegenomes.RAST.CDS.1463 or Photobacterium_phosphoreum_MAG_02__testmultiplegenomes.RAST.CDS.1173

141. L lysine transport out via proton antiport reversible (R_rxn05305)
   H+ [extracellular space] + L-Lysine [cytosol] ⇌ H+ [cytosol] + L-Lysine [extracellular space]
   Genes: Photobacterium_phosphoreum_MAG_02__testmultiplegenomes.RAST.CDS.862

142. LysineCadaverine antiporter periplasm (R_rxn08187)
   H+ [extracellular space] + L-Lysine [extracellular space] + 1,5-Diaminopentane [cytosol] ⇌ H+ [cytosol] + 1,5-Diaminopentane [extracellular space] + L-Lysine [cytosol]
   Genes: Photobacterium_phosphoreum_MAG_02__testmultiplegenomes.RAST.CDS.2146

143. Pantothenate reversible transport via proton symport (R_rxn05308)
   H+ [cytosol] + pnto_R [cytosol] → H+ [extracellular space] + pnto_R [extracellular space]
   Genes: unknown gene

144. TRANS RXN 117cp (R_rxn09165)
   Sodium [extracellular space] + pnto_R [extracellular space] ⇌ pnto_R [cytosol] + Sodium [cytosol]
   Genes: Photobacterium_phosphoreum_MAG_02__testmultiplegenomes.RAST.CDS.1050 or Photobacterium_phosphoreum_MAG_02__testmultiplegenomes.RAST.CDS.1296

145. Copper transporting ATPase (R_rxn05528), EC 3.6.3.-, 3.6.3.4, 3.A.3.-.-
   ATP [cytosol] + H2O [cytosol] + Copper [cytosol] → H+ [cytosol] + ADP [cytosol] + Phosphate [cytosol] + Copper [extracellular space]
   Genes: Photobacterium_phosphoreum_MAG_02__testmultiplegenomes.RAST.CDS.3372 or Photobacterium_phosphoreum_MAG_02__testmultiplegenomes.RAST.CDS.4326 or Photobacterium_phosphoreum_MAG_02__testmultiplegenomes.RAST.CDS.4745

146. Copper transport via ABC system (R_rxn10481)
   ATP [cytosol] + H2O [cytosol] + Copper [extracellular space] → H+ [cytosol] + ADP [cytosol] + Phosphate [cytosol] + Copper [cytosol]
   Genes: Photobacterium_phosphoreum_MAG_02__testmultiplegenomes.RAST.CDS.4326 or Photobacterium_phosphoreum_MAG_02__testmultiplegenomes.RAST.CDS.4745 or Photobacterium_phosphoreum_MAG_02__testmultiplegenomes.RAST.CDS.3372

147. formate transport in via proton symport (R_rxn05559)
   Formate [extracellular space] + H+ [extracellular space] ⇌ H+ [cytosol] + Formate [cytosol]
   Genes: Photobacterium_phosphoreum_MAG_02__testmultiplegenomes.RAST.CDS.4713

148. formate dehydrogenase quinone 8 2 protons (R_rxn10114), EC 1.2.2.1
   3 H+ [cytosol] + Formate [cytosol] + Ubiquinone-8 [cytosol] → 2 H+ [extracellular space] + CO2 [cytosol] + Ubiquinol-8 [cytosol]
   Genes: (Photobacterium_phosphoreum_MAG_02__testmultiplegenomes.RAST.CDS.2694 or Photobacterium_phosphoreum_MAG_02__testmultiplegenomes.RAST.CDS.2693) and (Photobacterium_phosphoreum_MAG_02__testmultiplegenomes.RAST.CDS.2448 or Photobacterium_phosphoreum_MAG_02__testmultiplegenomes.RAST.CDS.2449) and Photobacterium_phosphoreum_MAG_02__testmultiplegenomes.RAST.CDS.2447 and (Photobacterium_phosphoreum_MAG_02__testmultiplegenomes.RAST.CDS.4009 or Photobacterium_phosphoreum_MAG_02__testmultiplegenomes.RAST.CDS.2446)

149. TRANS RXN 213ce (R_rxn27362)
   Oxalate [extracellular space] + Formate [cytosol] ⇌ Formate [extracellular space] + Oxalate [cytosol]
   Genes: Photobacterium_phosphoreum_MAG_02__testmultiplegenomes.RAST.CDS.4764

150. TRANS RXN 141ce (R_rxn05616), EC 1.A.35.-.-
   Magnesium [cytosol] ⇌ Magnesium [extracellular space]
   Genes: Photobacterium_phosphoreum_MAG_02__testmultiplegenomes.RAST.CDS.1911 or Photobacterium_phosphoreum_MAG_02__testmultiplegenomes.RAST.CDS.2613

151. Mg2 plus importing ATPase (R_rxn08924), EC 3.6.3.2, 7.2.2.m
   ATP [cytosol] + H2O [cytosol] + Magnesium [extracellular space] → H+ [cytosol] + ADP [cytosol] + Phosphate [cytosol] + Magnesium [cytosol]
   Genes: unknown gene